Organism: Terricaulis silvestris 0127 4, genome GCF_009792355.1 (Alphaproteobacteria); 11 of 12 orthologous groups of one pathway present.

- ArgA, N-acetylglutamate synthase (COG1246; EC 2.3.1.1): DSM104635_RS03690 (WP_158764905.1, 155 aa), DSM104635_RS03995 (WP_158764959.1, 176 aa), DSM104635_RS16250 (WP_158767218.1, 138 aa)
  L-glutamate + acetyl-CoA = N-acetyl-L-glutamate + CoA + H(+)
- ArgJ, Glutamate N-acetyltransferase (ornithine transacetylase) (COG1364; EC 2.3.1.1;EC 2.3.1.35): DSM104635_RS16210 (WP_158767210.1, 410 aa)
  L-glutamate + acetyl-CoA = N-acetyl-L-glutamate + CoA + H(+); N(2)-acetyl-L-ornithine + L-glutamate = N-acetyl-L-glutamate + L-ornithine
- ArgB, N-acetylglutamate kinase (COG0548; EC 2.7.2.8): DSM104635_RS06225 (WP_228446033.1, 311 aa)
  N-acetyl-L-glutamate + ATP = N-acetyl-L-glutamyl 5-phosphate + ADP
- ArgC, N-acetyl-gamma-glutamylphosphate reductase (COG0002; EC 1.2.1.38): DSM104635_RS10465 (WP_158766145.1, 316 aa)
  N-acetyl-L-glutamate 5-semialdehyde + phosphate + NADP(+) = N-acetyl-L-glutamyl 5-phosphate + NADPH + H(+)
- ArgD, Acetylornithine aminotransferase (COG4992; EC 2.6.1.11;EC 2.6.1.17): DSM104635_RS14670 (WP_158766923.1, 397 aa)
  N(2)-acetyl-L-ornithine + 2-oxoglutarate = N-acetyl-L-glutamate 5-semialdehyde + L-glutamate; N-succinyl-(2S,6S)-2,6-diaminopimelate + 2-oxoglutarate = (S)-2-succinylamino-6-oxoheptanedioate + L-glutamate
- ArgE, Acetylornithine deacetylase (COG0624; EC 3.5.1.16): DSM104635_RS04190 (WP_158764997.1, 383 aa), DSM104635_RS06045 (WP_158765343.1, 492 aa), DSM104635_RS06195 (WP_158765370.1, 379 aa), DSM104635_RS11770 (WP_158766384.1, 421 aa), DSM104635_RS14540 (WP_228445704.1, 473 aa), DSM104635_RS16185 (WP_158767205.1, 467 aa)
  N(2)-acetyl-L-ornithine + H2O = L-ornithine + acetate
- CarA, Carbamoylphosphate synthase small subunit (COG0505; EC 6.3.5.5): DSM104635_RS15415 (WP_158767060.1, 392 aa)
  hydrogencarbonate + L-glutamine + 2 ATP + H2O = carbamoyl phosphate + L-glutamate + 2 ADP + phosphate + 2 H(+)
- CarB, Carbamoylphosphate synthase large subunit (COG0458; EC 6.3.5.5): DSM104635_RS15560 (WP_158767088.1, 1097 aa)
  hydrogencarbonate + L-glutamine + 2 ATP + H2O = carbamoyl phosphate + L-glutamate + 2 ADP + phosphate + 2 H(+)
- ArgF, Ornithine carbamoyltransferase (COG0078; EC 2.1.3.3): DSM104635_RS14665 (WP_158766922.1, 309 aa)
  carbamoyl phosphate + L-ornithine = L-citrulline + phosphate + H(+)
- ArgG, Argininosuccinate synthase (COG0137; EC 6.3.4.5): DSM104635_RS18490 (WP_158767636.1, 415 aa)
  L-citrulline + L-aspartate + ATP = 2-(N(omega)-L-arginino)succinate + AMP + diphosphate + H(+)
- ArgH, Argininosuccinate lyase (COG0165; EC 4.3.2.1): DSM104635_RS14315 (WP_158768107.1, 457 aa)
  2-(N(omega)-L-arginino)succinate = fumarate + L-arginine
Not found in this genome: ArgD (COG0160)

Pathway or system: Arginine biosynthesis.
